Spermidine biosynthesis in Acidiphilium rubrum

Class: Amine and polyamine biosynthesis. Proteins placed by automatic annotation (unreviewed entries).

Sub-pathway: spermidine from putrescine
Step 1 of 1: spermidine synthase (EC 2.5.1.16). Genes: speE (SAMN05421828_10121, A0A8G2CHA2)
  S-adenosyl 3-(methylsulfanyl)propylamine + putrescine = S-methyl-5'-thioadenosine + spermidine + H(+) [RHEA:12721]
